CTP biosynthesis via salvage pathway in Nannocystis exedens

Class: Pyrimidine metabolism. Proteins placed by automatic annotation (unreviewed entries).

Sub-pathway: CTP from cytidine
Step 1 of 3: uridine/cytidine kinase (EC 2.7.1.48). Genes: SAMN02745121_04466 (A0A1I2AYS6)
  uridine + ATP = UMP + ADP + H(+) [RHEA:16825]
  cytidine + ATP = CMP + ADP + H(+) [RHEA:24674]
